NAD salvage pathway V (PNC V cycle) in Chlorella ohadii
Subsystem of Chlorella Ohadii GEM (fayazsoleymani/c_ohadii_GEM), a genome-scale metabolic model of Chlorella ohadii. It holds 4 reactions and 6 genes.
The model file names no subsystems; reactions are grouped by the subsystem or pathway that their identifiers have in BiGG, VMH, KEGG or MetaCyc, so a group may be only a fragment of its pathway.

1. glutamine-dependent NAD(+) synthetase;NAD+ synthetase, glutamine dependent;NAD synthetase (glutamine dependent);glutamine-dependent NAD synthase, EC 6.3.5.1
   nicotinate adenine dinucleotide + H2O + ATP + L-glutamine → AMP + NAD+ + diphosphate + H+ + L-glutamate  (cytoplasm)
   Genes: KAI7835944.1

2. histone acetyllysine N-acetyltransferase, EC 2.3.1.286
   Histone-Acetyl-Lysine + NAD+ + H2O → 2''-O-acetyl-ADP-ribose + Histone-L-lysine + nicotinamide  (cytoplasm)
   Genes: KAI7838068.1 or KAI7839167.1

3. nicotinamidase;nicotinamide amidase, EC 3.5.1.19
   nicotinamide [cytoplasm] + H2O [cytoplasm] + 4.4276e-06 prot_KAI7840670.1 [0] → ammonium [cytoplasm] + nicotinate [cytoplasm]
   Genes: KAI7839868.1

4. nicotinamide mononucleotide adenylyltransferase;nicotinate mononucleotide adenylyltransferase;nicotinate nucleotide adenylyltransferase;nicotinate-mononucleotide adenylyltransferase, EC 2.7.7.18
   ATP [mitochondrion] + H+ [mitochondrion] + beta-nicotinate D-ribonucleotide [mitochondrion] → pmet_NICONUCADENYLYLTRAN-RXN [0]
   Genes: KAI7842112.1 or KAI7842113.1

Genes: KAI7835944.1, KAI7839868.1, KAI7838068.1, KAI7839167.1, KAI7842112.1, KAI7842113.1